Propanoate metabolism - Geomonas oryzisoli
KEGG pathway ger00640
Organism: Geomonas oryzisoli (Prokaryotes > Bacteria > Thermodesulfobacteriota > Geomonas)
Derived from the reference map by orthology, which does not show that the pathway is active here.
Only part of this genome's gene assignments is listed here.
Class: Metabolism > Carbohydrate metabolism

Propanoyl-CoA metabolism, propanoyl-CoA => succinyl-CoA (module M00741, partly present)
Step 1: Propanoyl-CoA => (S)-Methylmalonyl-CoA. Reaction R01859.
Step 2: (S)-Methylmalonyl-CoA <=> (R)-Methylmalonyl-CoA. (R)-Methylmalonyl-CoA <=> (S)-Methylmalonyl-CoA (R02765, EC 5.1.99.1). Catalysed by methylmalonyl-CoA/ethylmalonyl-CoA epimerase: mce (KP004_02060).
Step 3: (R)-Methylmalonyl-CoA <=> Succinyl-CoA (R00833, EC 5.4.99.2). Catalysed by methylmalonyl-CoA mutase, N-terminal domain: KP004_02065; methylmalonyl-CoA mutase, C-terminal domain: KP004_07375.

Further reactions
* Propanoyl-CoA <=> Propenoyl-CoA. Electron-transferring flavoprotein + Propanoyl-CoA <=> Reduced electron-transferring flavoprotein + Propenoyl-CoA (R04432, EC 1.3.8.1). Catalysed by butyryl-CoA dehydrogenase: KP004_12940.
* (Z)-But-2-ene-1,2,3-tricarboxylate <=> (2S,3R)-3-Hydroxybutane-1,2,3-tricarboxylate. (2S,3R)-3-Hydroxybutane-1,2,3-tricarboxylate <=> (Z)-But-2-ene-1,2,3-tricarboxylate + H2O (R04425, EC 4.2.1.99). Catalysed by aconitate hydratase 2 / 2-methylisocitrate dehydratase: acnB (KP004_13565); aconitate hydratase A / 2-methylisocitrate dehydratase: acnA (KP004_09785), KP004_10250.
* Propanoyl phosphate <=> Propanoyl-CoA. Propanoyl-CoA + Orthophosphate <=> Propanoyl phosphate + CoA (R00921, EC 2.3.1.8). Catalysed by phosphate acetyltransferase: pta (KP004_10335).
* Enzyme N6-(dihydrolipoyl)lysine => Enzyme N6-(lipoyl)lysine. Enzyme N6-(dihydrolipoyl)lysine + NAD+ <=> Enzyme N6-(lipoyl)lysine + NADH + H+ (R07618, EC 1.8.1.4). Catalysed by dihydrolipoyl dehydrogenase: lpdA (KP004_02825).
* Propanoate <=> Propanoyl phosphate. ATP + Propanoate <=> ADP + Propanoyl phosphate (R01353, EC 2.7.2.1). Catalysed by acetate kinase: KP004_00795, KP004_10340.
* beta-Alanine <=> 3-Oxopropanoate. beta-Alanine + 2-Oxoglutarate <=> 3-Oxopropanoate + L-Glutamate (R00908, EC 2.6.1.19). Catalysed by 4-aminobutyrate aminotransferase: KP004_04960; 4-aminobutyrate aminotransferase / (S)-3-amino-2-methylpropionate transaminase / 5-aminovalerate transaminase: gabT (KP004_09080), gabT (KP004_17425).
* Acetyl-CoA => Malonyl-CoA. ATP + Acetyl-CoA + HCO3- <=> ADP + Orthophosphate + Malonyl-CoA (R00742, EC 6.4.1.2). Catalysed by acetyl-CoA carboxylase, biotin carboxylase subunit: accC (KP004_12320); acetyl-CoA carboxylase carboxyl transferase subunit alpha: KP004_05125; acetyl-CoA carboxylase carboxyl transferase subunit beta: accD (KP004_03780); acetyl-CoA carboxylase biotin carboxyl carrier protein: accB (KP004_12325).
* Malonyl-CoA <=> Acetyl-CoA. Malonyl-CoA + Pyruvate <=> Acetyl-CoA + Oxaloacetate (R00353, EC 2.1.3.1). Catalysed by methylmalonyl-CoA carboxyltransferase 5S subunit: KP004_00725; methylmalonyl-CoA carboxyltransferase 12S subunit: KP004_00730.
* (S)-Methylmalonyl-CoA => Propanoyl-CoA. (S)-Methylmalonyl-CoA <=> Propanoyl-CoA + CO2 (R00923, EC 4.1.1.-). Catalysed by methylmalonyl-CoA decarboxylase: scpB (KP004_02705).
* (S)-Methylmalonyl-CoA <=> Propanoyl-CoA. (S)-Methylmalonyl-CoA + Pyruvate <=> Propanoyl-CoA + Oxaloacetate (R00930, EC 2.1.3.1). Catalysed by methylmalonyl-CoA carboxyltransferase 5S subunit: KP004_00725.
* Succinate <=> Succinyl-CoA. ATP + Succinate + CoA <=> ADP + Orthophosphate + Succinyl-CoA (R00405, EC 6.2.1.5). Catalysed by succinyl-CoA synthetase alpha subunit: sucD (KP004_04350), sucD (KP004_17795); succinyl-CoA synthetase beta subunit: sucC (KP004_04345), sucC (KP004_17790).
